A KEGG organism pathway
Organism: Acidianus sp. HS-5 (Prokaryotes > Archaea > Thermoproteota > Acidianus)
The steps and any description are KEGG's general ones. This genome's genes are matched to them by orthology.

[Reactions]
* trans-Cinnamate => cis-3-(3-Carboxyethenyl)-3,5-cyclohexadiene-1,2-diol. trans-Cinnamate + Oxygen + NADH + H+ <=> cis-3-(3-Carboxyethenyl)-3,5-cyclohexadiene-1,2-diol + NAD+ (R06783, EC 1.14.12.19). Catalysed by 3-phenylpropionate/trans-cinnamate dioxygenase ferredoxin component: HS5_07610.
* Phenylacetic acid => Phenylacetyl-CoA. ATP + Phenylacetic acid + CoA <=> AMP + Diphosphate + Phenylacetyl-CoA (R02539, EC 6.2.1.30). Catalysed by phenylacetate-CoA ligase: HS5_23750.
* 5-Carboxy-2-pentenoyl-CoA => (3S)-3-Hydroxyadipyl-CoA. 5-Carboxy-2-pentenoyl-CoA + H2O <=> (3S)-3-Hydroxyadipyl-CoA (R06942, EC 4.2.1.17). Catalysed by enoyl-CoA hydratase: HS5_23710.
* (3S)-3-Hydroxyadipyl-CoA => 3-Oxoadipyl-CoA. (3S)-3-Hydroxyadipyl-CoA + NAD+ <=> 3-Oxoadipyl-CoA + NADH + H+ (R06941, EC 1.1.1.157). Catalysed by 3-hydroxybutyryl-CoA dehydrogenase: HS5_05120.
* Phenylpropanoate => cis-3-(Carboxy-ethyl)-3,5-cyclo-hexadiene-1,2-diol. Phenylpropanoate + Oxygen + NADH + H+ <=> cis-3-(Carboxy-ethyl)-3,5-cyclo-hexadiene-1,2-diol + NAD+ (R06782, EC 1.14.12.19). Catalysed by 3-phenylpropionate/trans-cinnamate dioxygenase ferredoxin component: HS5_07610.
* Phenylpyruvate <=> L-Phenylalanine. L-Phenylalanine + 2-Oxoglutarate <=> Phenylpyruvate + L-Glutamate (R00694, EC 2.6.1.1, 2.6.1.9). Catalysed by aspartate aminotransferase: HS5_27590; histidinol-phosphate aminotransferase: HS5_23600, HS5_25470.

The pathway described above: Phenylalanine metabolism - Acidianus sp. HS-5
KEGG pathway acih00360
Class: Metabolism > Amino acid metabolism
